AGORA2 Desulfovibrio desulfuricans subsp desulfuricans str G20: Heme synthesis
Organism: Desulfovibrio desulfuricans subsp desulfuricans str G20
5 reactions and 5 genes.

1. glutamate-1-semialdehyde aminotransferase, EC 5.4.3.8
   L-Glutamate 1-semialdehyde <-> 5-Amino-4-oxopentanoate  (cytosol)
   Genes: DDE_RS14605

2. Porphobilinogen Synthase, EC 4.2.1.24
   2 5-Amino-4-oxopentanoate -> 2 H2O + H+ + Porphobilinogen  (cytosol)
   Genes: DDE_RS11860

3. Hydroxymethylbilane Synthase, EC 2.5.1.61, 4.3.1.8
   H2O + 4 Porphobilinogen -> Hydroxymethylbilane + 4 Ammonium  (cytosol)
   Genes: DDE_RS12075

4. Uroporphyrinogen-Iii Synthase, EC 4.2.1.75
   Hydroxymethylbilane -> H2O + Uroporphyrinogen III  (cytosol)
   Genes: DDE_RS13025

5. Heme O synthase, EC 2.5.1.-
   Farnesyl diphosphate + H2O + Protoheme -> Heme O + Diphosphate  (cytosol)
   Genes: DDE_RS08335

Genes: DDE_RS14605, DDE_RS08335, DDE_RS12075, DDE_RS11860, DDE_RS13025